Lipid IV(A) biosynthesis in Acaryochloris thomasi RCC1774

Class: Glycolipid biosynthesis. Proteins placed by automatic annotation (unreviewed entries).

Sub-pathway: lipid IV(A) from (3R)-3-hydroxytetradecanoyl-[acyl-carrier-protein] and UDP-N-acetyl-alpha-D-glucosamine
Step 1 of 6: acyl-[acyl-carrier-protein]--UDP-N-acetylglucosamine O-acyltransferase (EC 2.3.1.129). Genes: lpxA_1 (C1752_04507, A0A2W1JNS0)
  a (3R)-hydroxyacyl-[ACP] + UDP-N-acetyl-alpha-D-glucosamine = a UDP-3-O-[(3R)-3-hydroxyacyl]-N-acetyl-alpha-D-glucosamine + holo-[ACP] [RHEA:67812]
Step 2 of 6: UDP-3-O-acyl-N-acetylglucosamine deacetylase (EC 3.5.1.108). Genes: lpxC_1 (C1752_04509, A0A2W1JNQ0)
  a UDP-3-O-[(3R)-3-hydroxyacyl]-N-acetyl-alpha-D-glucosamine + H2O = a UDP-3-O-[(3R)-3-hydroxyacyl]-alpha-D-glucosamine + acetate [RHEA:67816]
